Amino sugar and nucleotide sugar metabolism - Streptomyces graminofaciens
KEGG pathway sgrf00520
Organism: Streptomyces graminofaciens (Prokaryotes > Bacteria > Actinomycetota > Streptomyces)
Projected from a reference pathway through KEGG orthologs, so not all of it need apply to this organism.
Class: Metabolism > Glycan biosynthesis and metabolism

[UDP-MurNAc biosynthesis, Fru-6P => UDP-MurNAc (module M00995, complete in this genome)]
Step 1: D-Fructose 6-phosphate => D-Glucosamine 6-phosphate. L-Glutamine + D-Fructose 6-phosphate <=> L-Glutamate + D-Glucosamine 6-phosphate (R00768, EC 2.6.1.16). Catalysed by glutamine---fructose-6-phosphate transaminase (isomerizing): SGFS_047230, SGFS_072480.
Step 2: D-Glucosamine 6-phosphate <=> alpha-D-Glucosamine 1-phosphate. alpha-D-Glucosamine 1-phosphate <=> D-Glucosamine 6-phosphate (R02060, EC 5.4.2.10). Catalysed by phosphoglucosamine mutase: SGFS_072420.
Step 3: alpha-D-Glucosamine 1-phosphate => N-Acetyl-alpha-D-glucosamine 1-phosphate. Acetyl-CoA + alpha-D-Glucosamine 1-phosphate <=> CoA + N-Acetyl-alpha-D-glucosamine 1-phosphate (R05332, EC 2.3.1.157). Catalysed by bifunctional UDP-N-acetylglucosamine pyrophosphorylase / glucosamine-1-phosphate N-acetyltransferase: SGFS_050830.
Step 4: N-Acetyl-alpha-D-glucosamine 1-phosphate => UDP-N-acetyl-alpha-D-glucosamine. UTP + N-Acetyl-alpha-D-glucosamine 1-phosphate <=> Diphosphate + UDP-N-acetyl-alpha-D-glucosamine (R00416, EC 2.7.7.23). Catalysed by bifunctional UDP-N-acetylglucosamine pyrophosphorylase / glucosamine-1-phosphate N-acetyltransferase: SGFS_050830.
Step 5: UDP-N-acetyl-alpha-D-glucosamine => UDP-N-acetyl-3-(1-carboxyvinyl)-D-glucosamine. Phosphoenolpyruvate + UDP-N-acetyl-alpha-D-glucosamine <=> UDP-N-acetyl-3-(1-carboxyvinyl)-D-glucosamine + Orthophosphate (R00660, EC 2.5.1.7). Catalysed by UDP-N-acetylglucosamine 1-carboxyvinyltransferase: SGFS_034700, SGFS_048870.
Step 6: UDP-N-acetyl-3-(1-carboxyvinyl)-D-glucosamine => UDP-N-acetylmuramate. UDP-N-acetylmuramate + NAD+ <=> UDP-N-acetyl-3-(1-carboxyvinyl)-D-glucosamine + NADH + H+ (R03191, EC 1.3.1.98). Catalysed by UDP-N-acetylmuramate dehydrogenase: SGFS_071700. Alternatively: UDP-N-acetylmuramate + NADP+ <=> UDP-N-acetyl-3-(1-carboxyvinyl)-D-glucosamine + NADPH + H+ (R03192, EC 1.3.1.98). Catalysed by UDP-N-acetylmuramate dehydrogenase: SGFS_071700.

[UDP-Glc biosynthesis, Glc => UDP-Glc (module M00549, complete in this genome)]
Step 1: alpha-D-Glucose => alpha-D-Glucose 6-phosphate. ATP + alpha-D-Glucose <=> ADP + alpha-D-Glucose 6-phosphate (R01786, EC 2.7.1.2). Catalysed by glucokinase: SGFS_015040, SGFS_030780, SGFS_055760, SGFS_084700. Alternatively: Polyphosphate + alpha-D-Glucose <=> Polyphosphate + alpha-D-Glucose 6-phosphate (R02189, EC 2.7.1.63). Catalysed by polyphosphate glucokinase: SGFS_045360.
Step 2: alpha-D-Glucose 6-phosphate <=> D-Glucose 1-phosphate. D-Glucose 1-phosphate <=> alpha-D-Glucose 6-phosphate (R00959, EC 5.4.2.2). Catalysed by phosphoglucomutase: SGFS_015510.
Step 3: D-Glucose 1-phosphate <=> UDP-glucose. UTP + D-Glucose 1-phosphate <=> Diphosphate + UDP-glucose (R00289, EC 2.7.7.9). Catalysed by UTP--glucose-1-phosphate uridylyltransferase: SGFS_051870.

[GDP-Man biosynthesis, Fru-6P => GDP-Man (module M01000, complete in this genome)]
Step 1: D-Fructose 6-phosphate <=> D-Mannose 6-phosphate. D-Mannose 6-phosphate <=> D-Fructose 6-phosphate (R00772, EC 5.3.1.8). Catalysed by mannose-6-phosphate isomerase: SGFS_049780.
Step 2: D-Mannose 6-phosphate <=> D-Mannose 1-phosphate (R01818, EC 5.4.2.8). Catalysed by phosphomannomutase: SGFS_046820, SGFS_049810; mannose-1-phosphate guanylyltransferase / phosphomannomutase: SGFS_094110.
Step 3: D-Mannose 1-phosphate <=> GDP-mannose. GTP + D-Mannose 1-phosphate <=> Diphosphate + GDP-mannose (R00885, EC 2.7.7.13). Catalysed by mannose-1-phosphate guanylyltransferase: SGFS_049920; mannose-1-phosphate guanylyltransferase / phosphomannomutase: SGFS_094110.

[UDP-Gal biosynthesis, Gal => UDP-Gal (module M00554, complete in this genome)]
Step 1: alpha-D-Galactose => alpha-D-Galactose 1-phosphate. ATP + alpha-D-Galactose <=> ADP + alpha-D-Galactose 1-phosphate (R01092, EC 2.7.1.6). Catalysed by galactokinase: SGFS_051180.
Step 2: alpha-D-Galactose 1-phosphate <=> UDP-alpha-D-galactose. UDP-glucose + alpha-D-Galactose 1-phosphate <=> D-Glucose 1-phosphate + UDP-alpha-D-galactose (R00955, EC 2.7.7.12). Catalysed by UDPglucose--hexose-1-phosphate uridylyltransferase: SGFS_051200.

[Further reactions]
* 1,6-Anhydro-N-acetyl-beta-muramate => N-Acetylmuramic acid 6-phosphate. ATP + 1,6-Anhydro-N-acetyl-beta-muramate + H2O <=> ADP + N-Acetylmuramic acid 6-phosphate (R12755, EC 2.7.1.170). Catalysed by anhydro-N-acetylmuramic acid kinase: SGFS_027430.
* UDP-glucose => UDP-glucuronate. UDP-glucose + H2O + 2 NAD+ <=> UDP-glucuronate + 2 NADH + 2 H+ (R00286, EC 1.1.1.22). Catalysed by UDPglucose 6-dehydrogenase: SGFS_050030.
* UDP-glucose <=> UDP-alpha-D-galactose (R00291, EC 5.1.3.2). Catalysed by UDP-glucose 4-epimerase: SGFS_026780, SGFS_034490, SGFS_049340, SGFS_051190, SGFS_069270.
* D-Glucosamine 6-phosphate => D-Fructose 6-phosphate. D-Glucosamine 6-phosphate + H2O <=> D-Fructose 6-phosphate + Ammonia (R00765, EC 3.5.99.6). Catalysed by glucosamine-6-phosphate deaminase: SGFS_043680.
* Chitin => N-Acetyl-D-glucosamine. Chitin + H2O <=> N-Acetyl-D-glucosamine + Chitin (R01206, EC 3.2.1.14). Catalysed by chitinase: SGFS_042280, SGFS_093590.
* N-Acetyl-D-glucosamine 6-phosphate => D-Glucosamine 6-phosphate. N-Acetyl-D-glucosamine 6-phosphate + H2O <=> D-Glucosamine 6-phosphate + Acetate (R02059, EC 3.5.1.25). Catalysed by N-acetylglucosamine-6-phosphate deacetylase: SGFS_055770.
* N-Acetyl-D-glucosamine => N-Acetyl-D-glucosamine 6-phosphate. Protein N(pi)-phospho-L-histidine + N-Acetyl-D-glucosamine <=> Protein histidine + N-Acetyl-D-glucosamine 6-phosphate (R05199, EC 2.7.1.193). Catalysed by sugar PTS system EIIA component: SGFS_094080; N-acetylglucosamine PTS system EIICBA or EIICB component: SGFS_048290.
* Chitin => Chitobiose. Chitin + H2O <=> Chitobiose + Chitin (R02334, EC 3.2.1.14). Catalysed by chitinase: SGFS_042280, SGFS_093590.
* Chitobiose => N-Acetyl-D-glucosamine. Chitobiose + H2O <=> 2 N-Acetyl-D-glucosamine (R00022, EC 3.2.1.52). Catalysed by beta-N-acetylhexosaminidase: SGFS_043700, SGFS_074530, SGFS_103010; hexosaminidase: SGFS_024630, SGFS_048810, SGFS_073770.
* N-Acetylmuramic acid 6-phosphate <=> N-Acetyl-D-glucosamine 6-phosphate. (R)-Lactate + N-Acetyl-D-glucosamine 6-phosphate <=> N-Acetylmuramic acid 6-phosphate + H2O (R08555, EC 4.2.1.126). Catalysed by N-acetylmuramic acid 6-phosphate etherase: SGFS_055520.
* N-Acetylmuramate => N-Acetylmuramic acid 6-phosphate. N-Acetylmuramate + Protein N(pi)-phospho-L-histidine <=> N-Acetylmuramic acid 6-phosphate + Protein histidine (R08559, EC 2.7.1.192). Catalysed by sugar PTS system EIIA component: SGFS_094080.
* alpha-D-Glucose 6-phosphate <=> beta-D-Fructose 6-phosphate (R02740, EC 5.3.1.9). Catalysed by glucose-6-phosphate isomerase: SGFS_028590, SGFS_087110.
* alpha-D-Glucose 6-phosphate <=> D-Fructose 6-phosphate (R13199, EC 5.3.1.9). Catalysed by glucose-6-phosphate isomerase: SGFS_028590, SGFS_087110.
* D-Glucose 1-phosphate <=> ADP-glucose. ATP + D-Glucose 1-phosphate <=> Diphosphate + ADP-glucose (R00948, EC 2.7.7.27). Catalysed by glucose-1-phosphate adenylyltransferase: SGFS_024770.
* D-Glucose 1-phosphate <=> CDP-glucose. CTP + D-Glucose 1-phosphate <=> Diphosphate + CDP-glucose (R00956, EC 2.7.7.33). Catalysed by glucose-1-phosphate cytidylyltransferase: SGFS_035840.
* D-Glucose 1-phosphate => dTDP-glucose. dTTP + D-Glucose 1-phosphate <=> Diphosphate + dTDP-glucose (R02328, EC 2.7.7.24). Catalysed by glucose-1-phosphate thymidylyltransferase: SGFS_016270.
* 1,4-beta-D-Xylan => D-Xylose. D-Xylose + 1,4-beta-D-Xylan <=> 1,4-beta-D-Xylan + H2O (R01433, EC 3.2.1.37). Catalysed by xylan 1,4-beta-xylosidase: SGFS_009440, SGFS_024470, SGFS_033230.
* Arabinan => L-Arabinose. Arabinan + H2O <=> Arabinan + L-Arabinose (R01762, EC 3.2.1.55). Catalysed by alpha-L-arabinofuranosidase: SGFS_008190, SGFS_080120.
* GDP-mannose => GDP-D-mannuronate. GDP-mannose + H2O + 2 NAD+ <=> GDP-D-mannuronate + 2 NADH + 2 H+ (R00880, EC 1.1.1.132). Catalysed by GDP-mannose 6-dehydrogenase: SGFS_035730.
* D-Fructose => D-Fructose 6-phosphate. ATP + D-Fructose <=> ADP + D-Fructose 6-phosphate (R00760, EC 2.7.1.4). Catalysed by fructokinase: SGFS_011750, SGFS_027620.
* D-Glucose => alpha-D-Glucose 6-phosphate. Protein N(pi)-phospho-L-histidine + D-Glucose <=> Protein histidine + alpha-D-Glucose 6-phosphate (R02738, EC 2.7.1.199). Catalysed by sugar PTS system EIIA component: SGFS_094080.

[Compounds on the reference map, across all species]
UDP-glucose; D-Glucose; UDP-N-acetyl-alpha-D-glucosamine; UDP-alpha-D-galactose; D-Fructose 6-phosphate; D-Fructose; GDP-mannose; D-Glucose 1-phosphate; N-Acetyl-D-glucosamine; D-Mannose; UDP-glucuronate; D-Xylose; UDP-D-xylose; D-Glucuronate; UDP-N-acetyl-D-galactosamine; D-Arabinose; L-Arabinose; alpha-D-Glucose; D-Mannose 6-phosphate; GDP-L-fucose; D-Glucosamine; D-Galacturonate; D-Glucosamine 6-phosphate; N-Acetyl-D-glucosamine 6-phosphate; GDP-glucose; alpha-D-Galactose 1-phosphate; Chitin; ADP-glucose; CDP-glucose; UDP-D-galacturonate; D-Mannose 1-phosphate; N-Acetyl-D-mannosamine; alpha-D-Glucose 6-phosphate; Pectin; Chitosan; dTDP-glucose; UDP-L-arabinose; GDP-D-mannuronate; alpha-D-Galactose; L-Fucose; UDP-N-acetylmuramate; N-Acetyl-D-galactosamine; UDP-N-acetyl-D-mannosamine; UDP-apiose; Chitobiose; D-Galactosamine; GDP-L-galactose; 1,4-beta-D-Xylan; Arabinan; N-Acetylmuramate; L-Fucose 1-phosphate; UDP-alpha-D-galactofuranose; alpha-D-Xylose 1-phosphate; beta-L-Arabinose 1-phosphate; 1-Phospho-alpha-D-galacturonate; N-Acetyl-D-mannosamine 6-phosphate; N-Acetyl-alpha-D-glucosamine 1-phosphate; UDP-N-acetyl-3-(1-carboxyvinyl)-D-glucosamine; D-Glucuronate 1-phosphate; D-Glucosaminide; alpha-D-Glucosamine 1-phosphate; N-Acetyl-D-galactosamine 6-phosphate; D-Galactosamine 6-phosphate; UDP-6-sulfoquinovose; GDP-L-gulose; alpha-D-Arabinopyranose 1-phosphate; N-Acetylmuramic acid 6-phosphate; GDP-D-arabinopyranose; N-Acetyl-alpha-D-galactosamine 1-phosphate; UDP-L-arabinofuranose; 1,6-Anhydro-N-acetyl-beta-muramate; N-Acetylmuramic acid alpha-1-phosphate; alpha-D-Galactosamine 1-phosphate

[Modules complete in this genome]
* UDP-Glc biosynthesis, Glc => UDP-Glc (M00549)
* UDP-Gal biosynthesis, Gal => UDP-Gal (M00554)
* UDP-GlcNAc biosynthesis, prokaryotes, Fru-6P => UDP-GlcNAc (M00909)
* UDP-MurNAc biosynthesis, Fru-6P => UDP-MurNAc (M00995)
* GDP-Man biosynthesis, Fru-6P => GDP-Man (M01000)

[Related pathways]
* Glycolysis / Gluconeogenesis; Pentose and glucuronate interconversions; Fructose and mannose metabolism; Galactose metabolism; Ascorbate and aldarate metabolism; Starch and sucrose metabolism; Streptomycin biosynthesis; Polyketide sugar unit biosynthesis; Acarbose and validamycin biosynthesis; Biosynthesis of various nucleotide sugars; Peptidoglycan biosynthesis
